# Peroxisome - yeast - Cercospora beticola
KEGG pathway cbet04149
Organism: Cercospora beticola (Eukaryotes > Fungi > Ascomycetes > Dothideomycetes)
Projected from a reference pathway through KEGG orthologs, so not all of it need apply to this organism.
Class: Cellular Processes > Transport and catabolism

Peroxisomes are dynamic organelles essential for fatty acid beta-oxidation and hydrogen peroxide detoxification. Biogenesis occurs via two co-existing pathways. In growth and division, pre-existing peroxisomes import PMPs post-translationally from the cytosol, mainly via the Pex19-Pex3 system (direct pathway). Matrix proteins are imported via PTS1 (receptor Pex5) or PTS2 (Pex7 with co-receptor). Receptors recycle via mono-ubiquitination and the AAA ATPases Pex1/Pex6. Peroxisome elongation and fission are driven by the Pex11 family proteins, Fis1, and Dnm1. In de novo biogenesis (when peroxisomes are absent), certain PMPs insert into the ER (via Sec61 or GET pathway), sort to pre-peroxisomal ER domains, and bud as pre-peroxisomal vesicles (ppVs). Distinct ppV populations fuse to form import-competent peroxisomes. The Pex30 family proteins help regulate ER shaping and ppV formation. Pex11 and Pex30 family proteins also mediate peroxisome-organelle membrane contact sites. The system is highly flexible, allowing rapid adaptation to metabolic needs.

Genes:
  CB0940_01383: Protein transport protein SEC61 subunit alpha [K10956]
  CB0940_08335: Protein transport protein Sec61 subunit beta [K09481]
  CB0940_05520: putative protein transport protein Sec61 subunit gamma [K07342]
  CB0940_07676: ATPase get3 [K01551; EC 7.3.2.7, 7.3.-.-]
  CB0940_00555: Peroxisomal membrane protein PEX29 [K28906]
  CB0940_06124: Peroxisomal membrane protein PEX30 [K28907]
  CB0940_11710: Reticulon-like protein 1 [K28992]
  CB0940_09837: Protein yop1 [K17279]
  CB0940_03097: Peroxisomal membrane protein PEX16 [K13335]
  CB0940_09124: hypothetical protein [K13336]
  CB0940_05218: Peroxisomal biogenesis factor 19 [K13337]
  CB0940_00446: Peroxisomal targeting signal receptor [K13342]
  CB0940_10534: Peroxisomal targeting signal 2 receptor [K13341]
  CB0940_06194: Peroxisomal membrane protein PER10 [K13343]
  CB0940_05023: Peroxisomal membrane protein PAS20 [K13344]
  CB0940_08796: hypothetical protein [K28901]
  CB0940_07487: Peroxisomal biogenesis factor 2 [K06664; EC 2.3.2.27, 2.3.2.36]
  CB0940_11194: Peroxisome biogenesis factor 10 [K13346; EC 2.3.2.27]
  CB0940_06827: Peroxisome assembly protein 12 [K13345]
  CB0940_03150: Ubiquitin-conjugating enzyme E2 16 [K10689; EC 2.3.2.23]
  CB0940_11591: Peroxisome biosynthesis protein PAS1 [K13338; EC 3.6.4.-]
  CB0940_00547: Peroxisomal biogenesis factor 6 [K13339; EC 3.6.4.-]
  CB0940_03804: Mitochondria fission 1 protein [K17969]
  CB0940_07287: Mitochondrial division protein 1 [K17970]
  CB0940_00068: Dynamin-related protein DNM1 [K17065; EC 3.6.5.5]
  CB0940_02569: Transmembrane GTPase fzo1 [K06030; EC 3.6.5.-]
  CB0940_07970: Mitochondrial distribution and morphology protein 34 [K17775]
  CB0940_02650: Long chain acyl-CoA synthetase 6, peroxisomal [K01897; EC 6.2.1.3]
  CB0940_04179: Long-chain-fatty-acid--CoA ligase 1 [K01897; EC 6.2.1.3]
  CB0940_01628: Peroxisomal acyl-coenzyme A oxidase 1 [K00232; EC 1.3.3.6]
  CB0940_04877: Acyl-coenzyme A oxidase [K00232; EC 1.3.3.6]
  CB0940_01485: Peroxisomal hydratase-dehydrogenase-epimerase [K14729; EC 4.2.1.-, 1.1.1.-]
  CB0940_04033: Peroxisomal hydratase-dehydrogenase-epimerase [K14729; EC 4.2.1.-, 1.1.1.-]
  CB0940_08219: Peroxisomal hydratase-dehydrogenase-epimerase [K14729; EC 4.2.1.-, 1.1.1.-]
  CB0940_03290: 3-ketoacyl-CoA thiolase A, peroxisomal [K07513; EC 2.3.1.16]
  CB0940_06110: 3-ketoacyl-CoA thiolase, peroxisomal [K07513; EC 2.3.1.16]
  CB0940_07986: 3-ketoacyl-CoA thiolase, peroxisomal [K07513; EC 2.3.1.16]
  CB0940_04681: Catalase [K03781; EC 1.11.1.6]
  CB0940_07765: Catalase-1 [K03781; EC 1.11.1.6]
  CB0940_08895: Catalase [K03781; EC 1.11.1.6]
  CB0940_10252: Catalase [K03781; EC 1.11.1.6]
  CB0940_03095: 3,2-trans-enoyl-CoA isomerase [K13239; EC 5.3.3.8]
  CB0940_04441: Enoyl-CoA delta isomerase 2, mitochondrial [K13239; EC 5.3.3.8]
  CB0940_06152: Enoyl-CoA delta isomerase 2, mitochondrial [K13239; EC 5.3.3.8]
  CB0940_08322: Peroxisomal 2,4-dienoyl-CoA reductase [K13237; EC 1.3.1.124]
  CB0940_03569: Carnitine O-acetyltransferase, mitochondrial [K00624; EC 2.3.1.7]
  CB0940_03685: putative mitochondrial carnitine O-acetyltransferase [K00624; EC 2.3.1.7]
  CB0940_04919: putative peroxisomal-coenzyme A synthetase [K22133; EC 6.2.1.8]
  CB0940_09278: Oxalate--CoA ligase [K22133; EC 6.2.1.8]
  CB0940_09942: putative peroxisomal-coenzyme A synthetase [K22133; EC 6.2.1.8]
  CB0940_11615: Isocitrate dehydrogenase [NADP], mitochondrial [K00031; EC 1.1.1.42]
  CB0940_11906: putative 2-hydroxyacyl-CoA lyase [K12261; EC 4.1.2.63]
  CB0940_05521: hypothetical protein [K28998; EC 3.1.1.1]
  CB0940_10781: hypothetical protein [K28998; EC 3.1.1.1]
  CB0940_02618: Citrate synthase, mitochondrial [K01647; EC 2.3.3.1]
  CB0940_03570: Malate dehydrogenase, mitochondrial [K00026; EC 1.1.1.37]
  CB0940_09126: Malate dehydrogenase, cytoplasmic [K00026; EC 1.1.1.37]
  CB0940_01505: Malate synthase, glyoxysomal [K01638; EC 2.3.3.9]
  CB0940_04365: Aspartate aminotransferase, cytoplasmic [K14454; EC 2.6.1.1]
  CB0940_11836: Aspartate aminotransferase, cytoplasmic [K14454; EC 2.6.1.1]
  CB0940_11998: Aspartate aminotransferase, mitochondrial [K14454; EC 2.6.1.1]
  CB0940_03357: Homoaconitase, mitochondrial [K01705; EC 4.2.1.36]
  CB0940_11741: hypothetical protein [K28999]
  CB0940_04035: Cystathionine beta-lyase [K01760; EC 4.4.1.13]
  CB0940_11284: Glycerol-3-phosphate dehydrogenase [NAD(+)] [K00006; EC 1.1.1.8]
  CB0940_05193: Glutathione reductase [K00383; EC 1.8.1.7]
  CB0940_05205: Glutathione S-transferase omega-like 2 [K29001; EC 1.8.5.1, 2.5.1.18]
  CB0940_07224: Glutathione S-transferase omega-like 2 [K29001; EC 1.8.5.1, 2.5.1.18]
  CB0940_08202: Glutathione S-transferase omega-like 2 [K29001; EC 1.8.5.1, 2.5.1.18]
  CB0940_00251: Ribosome-interacting GTPase 1 [K06944; EC 3.6.5.-]
  CB0940_04925: pH-response regulator protein palA/RIM20 [K12200]
  CB0940_00126: Peroxisomal long-chain fatty acid import protein 1 [K15628; EC 7.6.2.4]
  CB0940_11752: ATP-binding cassette sub-family D member 2 [K15628; EC 7.6.2.4]
  CB0940_02156: Peroxisomal adenine nucleotide transporter 1 [K13354]
  CB0940_02630: Peroxisomal membrane protein PMP47B [K13354]
  CB0940_08650: hypothetical protein [K13354]
  CB0940_00681: Isopenicillin N epimerase component 1 [K08745; EC 6.2.1.-]
  CB0940_01665: Very long-chain fatty acid transport protein [K08745; EC 6.2.1.-]
  CB0940_09963: Isopenicillin N epimerase component 1 [K08745; EC 6.2.1.-]
  CB0940_11210: Fatty acid transporter protein [K08745; EC 6.2.1.-]
  CB0940_11384: putative mitochondrial pyruvate carrier 1 [K22138]
  CB0940_00928: putative mitochondrial pyruvate carrier 2 [K22139]
  CB0940_02011: ADP,ATP carrier protein [K05863]
